Pathway: Cationic antimicrobial peptide (CAMP) resistance - Desulfovibrio piger
KEGG pathway dpg01503
Organism: Desulfovibrio piger (Prokaryotes > Bacteria > Thermodesulfobacteriota > Desulfovibrio)
Derived from the reference map by orthology, which does not show that the pathway is active here.
Only part of this genome's gene assignments is listed here.
Class: Human Diseases > Drug resistance: antimicrobial

## Genes
- DESPIGER_1599: RND efflux system, membrane fusion protein CmeA [K03585]
